# Virion - Flavivirus and Alphavirus - Gallus gallus (chicken)
KEGG pathway gga03264
Organism: Gallus gallus (chicken) (Eukaryotes > Animals > Birds > Galliformes)
The steps and any description are KEGG's general ones. This genome's genes are matched to them by orthology.
Class: Genetic Information Processing > Information processing in viruses

Genes:
* AXL (395336): tyrosine-protein kinase receptor TYRO3 precursor [K05116; EC 2.7.10.1]
* 396477: hepatic lectin [K06563]
* HAVCR (416249): hepatitis [K20413]
